Lipopolysaccharide biosynthesis in Sphaerotilus mobilis

Class: Bacterial outer membrane biogenesis. Proteins placed by automatic annotation (unreviewed entries).

Member: 3-deoxy-8-phosphooctulonate synthase (EC 2.5.1.55). Genes: kdsA (EV685_3426, A0A4Q7LCW2)
  D-arabinose 5-phosphate + phosphoenolpyruvate + H2O = 3-deoxy-alpha-D-manno-2-octulosonate-8-phosphate + phosphate [RHEA:14053]
